Type X secretion system in Thermobaculum terrenum ATCC BAA-798

Genome GCF_000025005.1 (Chloroflexota); 1 of 6 orthologous groups present.

- ChiX, Type X secretion system peptidoglycan hydrolase component ChiX (COG6078): TTER_RS12175 (WP_241215288.1, 335 aa)
Not found in this genome: ChiW (COG6077), ChiY (COG6079), ChiZ (COG6080), LydA (COG6081), ZliS (COG3926)
